# Carbohydrate metabolism > nucleotide sugar biosynthesis > UDP-D-xylose biosynthesis > UDP-D-apiose / UPD-D-xylose synthetase

Organism: Cenchrus purpureus
Source: MapMan bin assignment (PLAZA 5.0)

Genes assigned to this bin (2):
- GWHGAORA030006
- GWHGAORA046386

Identifier: 3.13.5.2
Parent bin: Carbohydrate metabolism > nucleotide sugar biosynthesis > UDP-D-xylose biosynthesis
